# Fatty acid degradation - Flavobacterium covae
KEGG pathway fcv00071
Organism: Flavobacterium covae (Prokaryotes > Bacteria > Bacteroidota > Flavobacterium)
The steps and any description are KEGG's general ones. This genome's genes are matched to them by orthology.
Class: Metabolism > Lipid metabolism

[Reactions]
- (S)-3-Hydroxyhexadecanoyl-CoA <=> 3-Oxopalmitoyl-CoA. (S)-3-Hydroxyhexadecanoyl-CoA + NAD+ <=> 3-Oxopalmitoyl-CoA + NADH + H+ (R04737, EC 1.1.1.35). Catalysed by 3-hydroxyacyl-CoA dehydrogenase: AWN65_04135.
- 3-Oxopalmitoyl-CoA <=> Tetradecanoyl-CoA + Acetyl-CoA. Tetradecanoyl-CoA + Acetyl-CoA <=> CoA + 3-Oxopalmitoyl-CoA (R03991, EC 2.3.1.16). Catalysed by acetyl-CoA acyltransferase: AWN65_04130.
- (S)-3-Hydroxytetradecanoyl-CoA <=> 3-Oxotetradecanoyl-CoA. (S)-3-Hydroxytetradecanoyl-CoA + NAD+ <=> 3-Oxotetradecanoyl-CoA + NADH (R04739, EC 1.1.1.35). Catalysed by 3-hydroxyacyl-CoA dehydrogenase: AWN65_04135.
- 3-Oxotetradecanoyl-CoA <=> Lauroyl-CoA + Acetyl-CoA. Lauroyl-CoA + Acetyl-CoA <=> CoA + 3-Oxotetradecanoyl-CoA (R03858, EC 2.3.1.16). Catalysed by acetyl-CoA acyltransferase: AWN65_04130.
- (S)-3-Hydroxydodecanoyl-CoA <=> 3-Oxododecanoyl-CoA. (S)-3-Hydroxydodecanoyl-CoA + NAD+ <=> 3-Oxododecanoyl-CoA + NADH + H+ (R04741, EC 1.1.1.35). Catalysed by 3-hydroxyacyl-CoA dehydrogenase: AWN65_04135.
- 3-Oxododecanoyl-CoA <=> Decanoyl-CoA + Acetyl-CoA. Decanoyl-CoA + Acetyl-CoA <=> CoA + 3-Oxododecanoyl-CoA (R04742, EC 2.3.1.16). Catalysed by acetyl-CoA acyltransferase: AWN65_04130.
- (S)-Hydroxydecanoyl-CoA <=> 3-Oxodecanoyl-CoA. (S)-Hydroxydecanoyl-CoA + NAD+ <=> 3-Oxodecanoyl-CoA + NADH + H+ (R04743, EC 1.1.1.35). Catalysed by 3-hydroxyacyl-CoA dehydrogenase: AWN65_04135.
- 3-Oxodecanoyl-CoA <=> Octanoyl-CoA + Acetyl-CoA. Octanoyl-CoA + Acetyl-CoA <=> CoA + 3-Oxodecanoyl-CoA (R03778, EC 2.3.1.16). Catalysed by acetyl-CoA acyltransferase: AWN65_04130.
- (S)-3-Hydroxyoctanoyl-CoA <=> 3-Oxooctanoyl-CoA. (S)-3-Hydroxyoctanoyl-CoA + NAD+ <=> 3-Oxooctanoyl-CoA + NADH + H+ (R04745, EC 1.1.1.35). Catalysed by 3-hydroxyacyl-CoA dehydrogenase: AWN65_04135.
- 3-Oxooctanoyl-CoA <=> Hexanoyl-CoA + Acetyl-CoA. Hexanoyl-CoA + Acetyl-CoA <=> CoA + 3-Oxooctanoyl-CoA (R04747, EC 2.3.1.16). Catalysed by acetyl-CoA acyltransferase: AWN65_04130.
- (S)-Hydroxyhexanoyl-CoA <=> 3-Oxohexanoyl-CoA. (S)-Hydroxyhexanoyl-CoA + NAD+ <=> 3-Oxohexanoyl-CoA + NADH + H+ (R04748, EC 1.1.1.35). Catalysed by 3-hydroxyacyl-CoA dehydrogenase: AWN65_04135.
- 3-Oxohexanoyl-CoA <=> Butanoyl-CoA + Acetyl-CoA. Acetyl-CoA + Butanoyl-CoA <=> CoA + 3-Oxohexanoyl-CoA (R01177, EC 2.3.1.16, 2.3.1.9). Catalysed by acetyl-CoA C-acetyltransferase: AWN65_03855; acetyl-CoA acyltransferase: AWN65_04130.
- (S)-3-Hydroxybutanoyl-CoA <=> Acetoacetyl-CoA. (S)-3-Hydroxybutanoyl-CoA + NAD+ <=> Acetoacetyl-CoA + NADH + H+ (R01975, EC 1.1.1.35). Catalysed by 3-hydroxyacyl-CoA dehydrogenase: AWN65_04135.
- Acetoacetyl-CoA <=> Acetyl-CoA. 2 Acetyl-CoA <=> CoA + Acetoacetyl-CoA (R00238, EC 2.3.1.16, 2.3.1.9). Catalysed by acetyl-CoA C-acetyltransferase: AWN65_03855; acetyl-CoA acyltransferase: AWN65_04130.
- Hexadecanoic acid <=> Palmitoyl-CoA. ATP + Hexadecanoic acid + CoA <=> AMP + Palmitoyl-CoA + Diphosphate (R01280, EC 6.2.1.3). Catalysed by long-chain-fatty-acid---CoA ligase: AWN65_07795.
- Glutaryl-CoA => Crotonoyl-CoA. Glutaryl-CoA + FAD <=> FADH2 + Crotonoyl-CoA + CO2 (R02487, EC 1.3.8.6). Catalysed by glutaryl-CoA dehydrogenase: AWN65_12960.
- Aldehyde <=> Fatty acid. Aldehyde + NAD+ + H2O <=> Fatty acid + NADH + H+ (R00631, EC 1.2.1.3). Catalysed by aldehyde dehydrogenase (NAD+): AWN65_06195.

[Modules complete in this genome]
- beta-Oxidation, acyl-CoA synthesis (M00086)
